L-methionine biosynthesis via salvage pathway in Desulfofundulus thermosubterraneus DSM 16057

Class: Amino-acid biosynthesis. Proteins placed by automatic annotation (unreviewed entries).

Sub-pathway: L-methionine from S-methyl-5-thio-alpha-D-ribose 1-phosphate
Step 1 of 6: S-methyl-5-thioribose-1-phosphate isomerase (EC 5.3.1.23). Genes: mtnA (SAMN02745219_01220, A0A1M6EJI4)
  5-(methylsulfanyl)-alpha-D-ribose 1-phosphate = 5-(methylsulfanyl)-D-ribulose 1-phosphate [RHEA:19989]
